Organism: Allium sativum
Source: MapMan bin assignment (PLAZA 5.0)

ATPase component (3):
Asa3G02207, Asa5G05249, Asa7G06852

Regulatory component (1):
Asa3G04170

MapMan bin: Vesicle trafficking > endocytic trafficking > ESCRT-mediated sorting > VPS4-VTA1 ESCRT-disassembly complex
Identifier: 22.4.1.4
Parent bin: Vesicle trafficking > endocytic trafficking > ESCRT-mediated sorting
Child terms with annotated genes: Vesicle trafficking > endocytic trafficking > ESCRT-mediated sorting > VPS4-VTA1 ESCRT-disassembly complex > ATPase component VPS4/SKD1 (3); Vesicle trafficking > endocytic trafficking > ESCRT-mediated sorting > VPS4-VTA1 ESCRT-disassembly complex > regulatory component VTA1 (1)
